Phospholipid metabolism in Teichococcus coralli

Class: Lipid metabolism. Proteins placed by automatic annotation (unreviewed entries).

Member: acyl phosphate:glycerol-3-phosphate acyltransferase (EC 2.3.1.275). Genes: plsY (E0493_11325, A0A845BAW5)
  an acyl phosphate + sn-glycerol 3-phosphate = a 1-acyl-sn-glycero-3-phosphate + phosphate [RHEA:34075]
Member: phosphate acyltransferase (EC 2.3.1.274). Genes: plsX (E0493_00380, A0A845B6T2)
  a fatty acyl-[ACP] + phosphate = an acyl phosphate + holo-[ACP] [RHEA:42292]
